L-isoleucine biosynthesis in Fictibacillus solisalsi

Class: Amino-acid biosynthesis. Proteins placed by automatic annotation (unreviewed entries).

Sub-pathway: 2-oxobutanoate from L-threonine
Step 1 of 1: threonine ammonia-lyase (EC 4.3.1.19). Genes: ilvA (SAMN04488137_3303, A0A1G9YAC3)
  L-threonine = 2-oxobutanoate + NH4(+) [RHEA:22108]

Sub-pathway: L-isoleucine from 2-oxobutanoate
Step 1 of 4: acetolactate synthase (EC 2.2.1.6). Genes: SAMN04488137_2384 (A0A1G9WTN6), SAMN04488137_2385 (A0A1G9WU82)
  2 pyruvate + H(+) = (2S)-2-acetolactate + CO2 [RHEA:25249]
Step 2 of 4: ketol-acid reductoisomerase (NADP(+)) (EC 1.1.1.86); ketol-acid reductoisomerase [NAD(P)(+)] (EC 1.1.1.383). Genes: ilvC (SAMN04488137_2383, A0A1G9WU50)
  (2R)-2,3-dihydroxy-3-methylbutanoate + NADP(+) = (2S)-2-acetolactate + NADPH + H(+) [RHEA:22068]
  (2R,3R)-2,3-dihydroxy-3-methylpentanoate + NADP(+) = (S)-2-ethyl-2-hydroxy-3-oxobutanoate + NADPH + H(+) [RHEA:13493]
Step 3 of 4: dihydroxy-acid dehydratase (EC 4.2.1.9). Genes: ilvD (SAMN04488137_2386, A0A1G9WU52)
  (2R)-2,3-dihydroxy-3-methylbutanoate = 3-methyl-2-oxobutanoate + H2O [RHEA:24809]
  (2R,3R)-2,3-dihydroxy-3-methylpentanoate = (S)-3-methyl-2-oxopentanoate + H2O [RHEA:27694]
Step 4 of 4: branched-chain-amino-acid transaminase (EC 2.6.1.42). Genes: ilvE (SAMN04488137_2387, A0A1G9WUG1)
  L-isoleucine + 2-oxoglutarate = (S)-3-methyl-2-oxopentanoate + L-glutamate [RHEA:24801]
  L-leucine + 2-oxoglutarate = 4-methyl-2-oxopentanoate + L-glutamate [RHEA:18321]
  L-valine + 2-oxoglutarate = 3-methyl-2-oxobutanoate + L-glutamate [RHEA:24813]
